A KEGG organism pathway
Organism: Salipiger profundus (Prokaryotes > Bacteria > Alphaproteobacteria > Salipiger)
The steps and any description are KEGG's general ones. This genome's genes are matched to them by orthology.

## Genes
Ga0080559_TMP1893: DNA polymerase-3 subunit epsilon [K02342; EC 2.7.7.7]
Ga0080559_TMP4583: DNA polymerase-3 subunit epsilon [K02342; EC 2.7.7.7]
Ga0080559_TMP886: DNA polymerase-3 subunit epsilon [K02342; EC 2.7.7.7]
Ga0080559_TMP2749: DNA polymerase III, alpha subunit [K02337; EC 2.7.7.7]
Ga0080559_TMP2993: DNA polymerase-3 subunit gamma/tau [K02343; EC 2.7.7.7]
Ga0080559_TMP3281: DNA polymerase III, delta prime subunit [K02341; EC 2.7.7.7]
Ga0080559_TMP1530: DNA polymerase III, delta subunit [K02340; EC 2.7.7.7]
Ga0080559_TMP4299: DNA polymerase III, chi subunit [K02339; EC 2.7.7.7]
Ga0080559_TMP1844: DNA polymerase III, beta subunit [K02338; EC 2.7.7.7]
Ga0080559_TMP4323: replicative DNA helicase [K02314; EC 5.6.2.3]
Ga0080559_TMP2732: DNA primase [K02316; EC 2.7.7.101]
Ga0080559_TMP4231: single-strand binding protein [K03111]
Ga0080559_TMP1348: ribonuclease HI [K03469; EC 3.1.26.4]
Ga0080559_TMP2477: RNase HII [K03470; EC 3.1.26.4]
Ga0080559_TMP1335: DNA polymerase I [K02335; EC 2.7.7.7]
Ga0080559_TMP4469: DNA ligase (NAD+) [K01972; EC 6.5.1.2]

This pathway is DNA replication - Salipiger profundus.
KEGG pathway tpro03030
Class: Genetic Information Processing > Replication and repair

A complex network of interacting proteins and enzymes is required for DNA replication. Generally, DNA replication follows a multistep enzymatic pathway. At the DNA replication fork, a DNA helicase (DnaB or MCM complex) precedes the DNA synthetic machinery and unwinds the duplex parental DNA in cooperation with the SSB or RPA. On the leading strand, replication occurs continuously in a 5 to 3 direction, whereas on the lagging strand, DNA replication occurs discontinuously by synthesis and joining of short Okazaki fragments. In prokaryotes, the leading strand replication apparatus consists of a DNA polymerase (pol III core), a sliding clamp (beta), and a clamp loader (gamma delta complex). The DNA primase (DnaG) is needed to form RNA primers. Normally, during replication of the lagging-strand DNA template, an RNA primer is removed either by an RNase H or by the 5 to 3 exonuclease activity of DNA pol I, and the DNA ligase joins the Okazaki fragments. In eukaryotes, three DNA polymerases (alpha, delta, and epsilon) have been identified. DNA primase forms a permanent complex with DNA polymerase alpha. PCNA and RFC function as a clamp and a clamp loader. FEN 1 and RNase H1 remove the RNA from the Okazaki fragments and DNA ligase I joins the DNA.
